A KEGG organism pathway
Organism: Streptomonospora litoralis (Prokaryotes > Bacteria > Actinomycetota > Streptomonospora)
Derived from the reference map by orthology, which does not show that the pathway is active here.

## Reaction sequence 1
Step 1: L-Leucine <=> 4-Methyl-2-oxopentanoate. L-Leucine + 2-Oxoglutarate <=> 4-Methyl-2-oxopentanoate + L-Glutamate (R01090, EC 2.6.1.42). Catalysed by branched-chain amino acid aminotransferase: ilvE1 (EKD16_05845), ilvE2 (EKD16_09495).
Step 2: 4-Methyl-2-oxopentanoate + Enzyme N6-(lipoyl)lysine => [Dihydrolipoyllysine-residue (2-methylpropanoyl)transferase] S-(3-methylbutanoyl)dihydrolipoyllysine. 4-Methyl-2-oxopentanoate + Thiamin diphosphate <=> 3-Methyl-1-hydroxybutyl-ThPP + CO2 (R07601, EC 1.2.4.4). Catalysed by 2-oxoisovalerate dehydrogenase E1 component subunit alpha: bkdA1 (EKD16_01200), bkdA2 (EKD16_07190), bkdA3 (EKD16_16930); 2-oxoisovalerate dehydrogenase E1 component subunit beta: bkdB1 (EKD16_01205), bkdB2 (EKD16_07185), bkdB3 (EKD16_16935). Then: 3-Methyl-1-hydroxybutyl-ThPP + Enzyme N6-(lipoyl)lysine <=> [Dihydrolipoyllysine-residue (2-methylpropanoyl)transferase] S-(3-methylbutanoyl)dihydrolipoyllysine + Thiamin diphosphate (R07602, EC 1.2.4.4). Catalysed by 2-oxoisovalerate dehydrogenase E1 component subunit alpha: bkdA1, bkdA2, bkdA3; 2-oxoisovalerate dehydrogenase E1 component subunit beta: bkdB1, bkdB2, bkdB3.
Step 3: [Dihydrolipoyllysine-residue (2-methylpropanoyl)transferase] S-(3-methylbutanoyl)dihydrolipoyllysine => 3-Methylbutanoyl-CoA + Enzyme N6-(dihydrolipoyl)lysine. 3-Methylbutanoyl-CoA + Enzyme N6-(dihydrolipoyl)lysine <=> CoA + [Dihydrolipoyllysine-residue (2-methylpropanoyl)transferase] S-(3-methylbutanoyl)dihydrolipoyllysine (R04097, EC 2.3.1.168). Catalysed by 2-oxoisovalerate dehydrogenase E2 component (dihydrolipoyl transacylase): pdhC1 (EKD16_01210), bkdC2 (EKD16_16940).
Step 4: Enzyme N6-(dihydrolipoyl)lysine => Enzyme N6-(lipoyl)lysine. Enzyme N6-(dihydrolipoyl)lysine + NAD+ <=> Enzyme N6-(lipoyl)lysine + NADH + H+ (R07618, EC 1.8.1.4). Catalysed by dihydrolipoyl dehydrogenase: lpd (EKD16_09870).
Step 5: From the product of step 3: 3-Methylbutanoyl-CoA => 3-Methylcrotonyl-CoA. 3-Methylbutanoyl-CoA + FAD <=> 3-Methylcrotonyl-CoA + FADH2 (R04095, EC 1.3.8.7). Catalysed by acyl-CoA dehydrogenase: acrC3 (EKD16_04790), mmgC5 (EKD16_15335), bbsG (EKD16_20695).
Step 6: 3-Methylcrotonyl-CoA => 3-Methylglutaconyl-CoA. ATP + 3-Methylcrotonyl-CoA + HCO3- <=> ADP + Orthophosphate + 3-Methylglutaconyl-CoA (R04138, EC 6.4.1.4). Catalysed by 3-methylcrotonyl-CoA carboxylase alpha subunit: accA1 (EKD16_09535); 3-methylcrotonyl-CoA carboxylase beta subunit: EKD16_09540.
Step 7: 3-Methylglutaconyl-CoA <=> (S)-3-Hydroxy-3-methylglutaryl-CoA. (S)-3-Hydroxy-3-methylglutaryl-CoA <=> 3-Methylglutaconyl-CoA + H2O (R02085, EC 4.2.1.18). Catalysed by methylglutaconyl-CoA hydratase: fadB2 (EKD16_17390).
Step 8: (S)-3-Hydroxy-3-methylglutaryl-CoA => Acetoacetate. (S)-3-Hydroxy-3-methylglutaryl-CoA <=> Acetyl-CoA + Acetoacetate (R01360, EC 4.1.3.4). Catalysed by hydroxymethylglutaryl-CoA lyase: yngG (EKD16_11055).

## Reaction sequence 2
Step 1: Propanoyl-CoA => (S)-Methylmalonyl-CoA. ATP + Propanoyl-CoA + HCO3- <=> ADP + Orthophosphate + (S)-Methylmalonyl-CoA (R01859, EC 6.4.1.3). Catalysed by propionyl-CoA carboxylase beta subunit: accD1 (EKD16_03155); acetyl-CoA/propionyl-CoA/long-chain acyl-CoA carboxylase, biotin carboxylase, biotin carboxyl carrier protein: cfiB (EKD16_03145); acyl-CoA carboxylase epsilon subunit: EKD16_03150.
Step 2: (S)-Methylmalonyl-CoA <=> (R)-Methylmalonyl-CoA. (R)-Methylmalonyl-CoA <=> (S)-Methylmalonyl-CoA (R02765, EC 5.1.99.1). Catalysed by methylmalonyl-CoA/ethylmalonyl-CoA epimerase: EKD16_05350.
Step 3: (R)-Methylmalonyl-CoA <=> Succinyl-CoA (R00833, EC 5.4.99.2). Catalysed by methylmalonyl-CoA mutase: mutA (EKD16_01465), mutB (EKD16_01475).

## Further reactions
3-Methyl-2-oxobutanoic acid + Thiamin diphosphate => 2-Methyl-1-hydroxypropyl-ThPP. 3-Methyl-2-oxobutanoic acid + Thiamin diphosphate <=> 2-Methyl-1-hydroxypropyl-ThPP + CO2 (R07599, EC 1.2.4.4). Catalysed by 2-oxoisovalerate dehydrogenase E1 component subunit alpha: bkdA1, bkdA2, bkdA3; 2-oxoisovalerate dehydrogenase E1 component subunit beta: bkdB1, bkdB2, bkdB3.
2-Methyl-1-hydroxypropyl-ThPP + Enzyme N6-(lipoyl)lysine <=> [Dihydrolipoyllysine-residue (2-methylpropanoyl)transferase] S-(2-methylpropanoyl)dihydrolipoyllysine + Thiamin diphosphate (R07600, EC 1.2.4.4). Catalysed by 2-oxoisovalerate dehydrogenase E1 component subunit alpha: bkdA1, bkdA2, bkdA3; 2-oxoisovalerate dehydrogenase E1 component subunit beta: bkdB1, bkdB2, bkdB3.
(S)-3-Methyl-2-oxopentanoic acid + Thiamin diphosphate => 2-Methyl-1-hydroxybutyl-ThPP. (S)-3-Methyl-2-oxopentanoic acid + Thiamin diphosphate <=> 2-Methyl-1-hydroxybutyl-ThPP + CO2 (R07603, EC 1.2.4.4). Catalysed by 2-oxoisovalerate dehydrogenase E1 component subunit alpha: bkdA1, bkdA2, bkdA3; 2-oxoisovalerate dehydrogenase E1 component subunit beta: bkdB1, bkdB2, bkdB3.
Enzyme N6-(lipoyl)lysine + 2-Methyl-1-hydroxybutyl-ThPP => [Dihydrolipoyllysine-residue (2-methylpropanoyl)transferase] S-(2-methylbutanoyl)dihydrolipoyllysine + Thiamin diphosphate. 2-Methyl-1-hydroxybutyl-ThPP + Enzyme N6-(lipoyl)lysine <=> [Dihydrolipoyllysine-residue (2-methylpropanoyl)transferase] S-(2-methylbutanoyl)dihydrolipoyllysine + Thiamin diphosphate (R07604, EC 1.2.4.4). Catalysed by 2-oxoisovalerate dehydrogenase E1 component subunit alpha: bkdA1, bkdA2, bkdA3; 2-oxoisovalerate dehydrogenase E1 component subunit beta: bkdB1, bkdB2, bkdB3.
[Dihydrolipoyllysine-residue (2-methylpropanoyl)transferase] S-(2-methylbutanoyl)dihydrolipoyllysine => (S)-2-Methylbutanoyl-CoA + Enzyme N6-(dihydrolipoyl)lysine. (S)-2-Methylbutanoyl-CoA + Enzyme N6-(dihydrolipoyl)lysine <=> CoA + [Dihydrolipoyllysine-residue (2-methylpropanoyl)transferase] S-(2-methylbutanoyl)dihydrolipoyllysine (R03174, EC 2.3.1.168). Catalysed by 2-oxoisovalerate dehydrogenase E2 component (dihydrolipoyl transacylase): pdhC1, bkdC2.
(S)-2-Methylbutanoyl-CoA => 2-Methylbut-2-enoyl-CoA. (S)-2-Methylbutanoyl-CoA + Acceptor <=> 2-Methylbut-2-enoyl-CoA + Reduced acceptor (R03172, EC 1.3.8.5, 1.3.8.7). Catalysed by acyl-CoA dehydrogenase: acrC3, mmgC5, bbsG; short-chain 2-methylacyl-CoA dehydrogenase: mmgC4 (EKD16_09530).
2-Methylbut-2-enoyl-CoA => (2S,3S)-3-Hydroxy-2-methylbutanoyl-CoA. (2S,3S)-3-Hydroxy-2-methylbutanoyl-CoA <=> 2-Methylbut-2-enoyl-CoA + H2O (R04204, EC 4.2.1.17). Catalysed by enoyl-CoA hydratase: echA2 (EKD16_05720).
2-Methylacetoacetyl-CoA => Propanoyl-CoA + Acetyl-CoA. Propanoyl-CoA + Acetyl-CoA <=> CoA + 2-Methylacetoacetyl-CoA (R00927, EC 2.3.1.16). Catalysed by acetyl-CoA acyltransferase: paaJ1 (EKD16_02390), paaJ3 (EKD16_14610).
Acetyl-CoA <=> Acetoacetyl-CoA. 2 Acetyl-CoA <=> CoA + Acetoacetyl-CoA (R00238, EC 2.3.1.16, 2.3.1.9). Catalysed by acetyl-CoA C-acetyltransferase: paaJ1, EKD16_05355, fadA (EKD16_20150); acetyl-CoA acyltransferase: paaJ1, paaJ3.
[Dihydrolipoyllysine-residue (2-methylpropanoyl)transferase] S-(2-methylpropanoyl)dihydrolipoyllysine => 2-Methylpropanoyl-CoA + Enzyme N6-(dihydrolipoyl)lysine. 2-Methylpropanoyl-CoA + Enzyme N6-(dihydrolipoyl)lysine <=> CoA + [Dihydrolipoyllysine-residue (2-methylpropanoyl)transferase] S-(2-methylpropanoyl)dihydrolipoyllysine (R02662, EC 2.3.1.168). Catalysed by 2-oxoisovalerate dehydrogenase E2 component (dihydrolipoyl transacylase): pdhC1, bkdC2.
2-Methylpropanoyl-CoA => 2-Methylprop-2-enoyl-CoA. 2-Methylpropanoyl-CoA + Acceptor <=> 2-Methylprop-2-enoyl-CoA + Reduced acceptor (R02661, EC 1.3.8.5, 1.3.8.7). Catalysed by acyl-CoA dehydrogenase: acrC3, mmgC5, bbsG; short-chain 2-methylacyl-CoA dehydrogenase: mmgC4.
2-Methylprop-2-enoyl-CoA => (S)-3-Hydroxyisobutyryl-CoA. 2-Methylprop-2-enoyl-CoA + H2O <=> (S)-3-Hydroxyisobutyryl-CoA (R04224, EC 4.2.1.17). Catalysed by enoyl-CoA hydratase: echA2.
(S)-3-Hydroxyisobutyrate <=> (S)-Methylmalonate semialdehyde. (S)-3-Hydroxyisobutyrate + NAD+ <=> (S)-Methylmalonate semialdehyde + NADH + H+ (R05066, EC 1.1.1.31). Catalysed by 3-hydroxyisobutyrate dehydrogenase: EKD16_20610.
(S)-Methylmalonate semialdehyde => Methylmalonate. (S)-Methylmalonate semialdehyde + NAD+ + H2O <=> Methylmalonate + NADH + H+ (R03869, EC 1.2.1.3). Catalysed by aldehyde dehydrogenase (NAD+): aldA (EKD16_07120), ald2 (EKD16_18005).
3-Methylcrotonyl-CoA <=> 3-Hydroxyisovaleryl-CoA. 3-Hydroxyisovaleryl-CoA <=> 3-Methylcrotonyl-CoA + H2O (R04137, EC 4.2.1.17). Catalysed by enoyl-CoA hydratase: echA2.
Acetoacetate => Acetoacetyl-CoA. ATP + Acetoacetate + CoA <=> AMP + Diphosphate + Acetoacetyl-CoA (R01357, EC 6.2.1.16). Catalysed by acetoacetyl-CoA synthetase: acsA2 (EKD16_07065).
L-Valine <=> 3-Methyl-2-oxobutanoic acid. L-Valine + 2-Oxoglutarate <=> 3-Methyl-2-oxobutanoic acid + L-Glutamate (R01214, EC 2.6.1.42). Catalysed by branched-chain amino acid aminotransferase: ilvE1, ilvE2.
L-Isoleucine <=> (S)-3-Methyl-2-oxopentanoic acid. L-Isoleucine + 2-Oxoglutarate <=> (S)-3-Methyl-2-oxopentanoic acid + L-Glutamate (R02199, EC 2.6.1.42). Catalysed by branched-chain amino acid aminotransferase: ilvE1, ilvE2.

Name of this pathway: Valine, leucine and isoleucine degradation - Streptomonospora litoralis
KEGG pathway strr00280
Class: Metabolism > Amino acid metabolism

## Modules complete in this genome
Leucine degradation, leucine => acetoacetate + acetyl-CoA (M00036)
Propanoyl-CoA metabolism, propanoyl-CoA => succinyl-CoA (M00741)
